Oxidative phosphorylation in Micromonospora pattaloongensis

Class: Energy metabolism. Proteins placed by automatic annotation (unreviewed entries).

Member: cytochrome-c oxidase (EC 7.1.1.9). Genes: SAMN05444365_101149 (A0A1H3FTD3), SAMN05444365_10777 (A0A1H3R5W9), SAMN05444365_11813 (A0A1H3T5Z5)
  4 Fe(II)-[cytochrome c] + O2 + 8 H(+)(in) = 4 Fe(III)-[cytochrome c] + 2 H2O + 4 H(+)(out) [RHEA:11436]
